NAD Metabolism in Desemzia incerta DSM 20581
Subsystem of EMBL GEMs Desemzia incerta DSM 20581, a genome-scale metabolic model of Desemzia incerta DSM 20581. It holds 4 reactions and 3 genes.
The model file names no subsystems; reactions are grouped by the subsystem or pathway that their identifiers have in BiGG, VMH, KEGG or MetaCyc, so a group may be only a fragment of its pathway.

reaction | equation | compartment | EC | gene rule | PMID
Nicotinamide ribonucleotide phosphohydrolase | H2O + NMN => Phosphate + N Ribosylnicotinamide C11H15N2O5 | cytosol | 3.1.3.5 | WP_092480668.1 | -
Purine nucleoside phosphorylase | Phosphate + N Ribosylnicotinamide C11H15N2O5 <=> H+ + Nicotinamide + Alpha-D-Ribose 1-phosphate | cytosol | 2.4.2.1 | WP_092480078.1 or WP_092480123.1 | -
Nucleotide phosphatase | H+ + Nicotinate + Alpha-D-Ribose 1-phosphate => Phosphate + Nicotinate D-ribonucleoside | cytosol | 2.4.2.1 | - | -
Nicotinate D-ribonucleotide synthase (ATP) | ATP + Nicotinate D-ribonucleoside => ADP + H+ + Nicotinate D-ribonucleotide | cytosol | 2.7.1.173 | WP_092480668.1 | -